One subsystem of EMBL GEMs Arcobacter lanthieri AF1440, a genome-scale metabolic model of Arcobacter lanthieri AF1440: 3 reactions and 3 genes.
The model file names no subsystems; reactions are grouped by the subsystem or pathway that their identifiers have in BiGG, VMH, KEGG or MetaCyc, so a group may be only a fragment of its pathway.

1. Glutamine synthetase, EC 6.3.1.2
   ATP + L-Glutamate + Ammonium → ADP + L-Glutamine + H+ + Phosphate  (cytosol)
   Genes: glnA

2. Glutamate Decarboxylase, EC 4.1.1.15
   L-Glutamate + H+ → 4-Aminobutanoate + CO2  (cytosol)
   Genes: speA

3. Glutamate dehydrogenase (NADP), EC 1.4.1.4
   L-Glutamate + H2O + NADP+ ⇌ 2-Oxoglutarate + H+ + NADPH + Ammonium  (cytosol)
   Genes: gdhA

Genes: glnA, speA, gdhA

Subsystem: Glutamate metabolism